Pathway: Nitrotoluene degradation - Pyrococcus yayanosii
KEGG pathway pya00633
Organism: Pyrococcus yayanosii (Prokaryotes > Archaea > Methanobacteriota > Pyrococcus)
Derived from the reference map by orthology, which does not show that the pathway is active here.
Class: Metabolism > Xenobiotics biodegradation and metabolism

Reactions:
2,4-Diamino-6-nitrotoluene <=> 2,4-Diamino-6-hydroxylaminotoluene (R08034, EC 1.2.7.1). Catalysed by pyruvate ferredoxin oxidoreductase alpha subunit: PYCH_06610; pyruvate ferredoxin oxidoreductase beta subunit: PYCH_06600; pyruvate ferredoxin oxidoreductase delta subunit: PYCH_06620; 2-oxoisovalerate/pyruvate ferredoxin oxidoreductase gamma subunit: PYCH_06660; anaerobic carbon-monoxide dehydrogenase iron sulfur subunit: PYCH_06890.

Compounds on the reference map, across all species:
4-Cresol; (S)-Methylmalonate semialdehyde; 2,4-Dinitrotoluene; 2,4-Diaminotoluene; Trinitrotoluene; 4-Hydroxylamino-2,6-dinitrotoluene; 2-Hydroxylamino-4,6-dinitrotoluene; 4-Amino-2,6-dinitrotoluene; 2-Amino-4,6-dinitrotoluene; 2,4-Diamino-6-nitrotoluene; 2,6-Diamino-4-nitrotoluene; 2-Amino-4-nitrotoluene; 2,4-Diamino-6-hydroxylaminotoluene; 2,4,6-Triaminotoluene; 2,4,6-Trihydroxytoluene; 2,4-Dihydroxylamino-6-nitrotoluene; 4-Amino-2-hydroxylamino-6-nitrotoluene; 4,4',6,6'-Tetranitro-2,2'-azoxytoluene; 2,4',6,6'-Tetranitro-2',4-azoxytoluene; 2,2',6,6'-Tetranitro-4,4'-azoxytoluene; 2-Amino-5-hydroxyl-4-hydroxylamino-6-nitrotoluene; 4-Acetamido-2-amino-6-nitrotoluene; 4-Methyl-5-nitrocatechol; 2-Hydroxy-5-methylquinone; 2,4,5-Trihydroxytoluene; cis,cis-2,4-Dihydroxy-5-methyl-6-oxo-2,4-hexadienoate; 4-Amino-2-nitrotoluene

Related pathways:
Valine, leucine and isoleucine degradation
